TCA cycle (plant)

Organism: Oryza rufipogon
Source: Plant Reactome R-ORU-1119533; GO: tricarboxylic acid cycle (GO:0006099)

Inferred computationally, by protein orthology, from the curated rice pathway; names of forms and residue numbers follow that pathway's proteins.

Part of: Generation of precursor metabolites and energy

Steps in order, forming a cycle whose starting point here is arbitrary:

Reaction 1: oxaloacetate + acetyl-CoA + H2O => citrate + CoA-SH
OA + Ac-CoA + H2O -> CIT + CoA-SH
Takes place in: mitochondrial matrix
Catalysed by: CSY, obsolete citrate (Si)-synthase activity (EC 2.3.3.1)
Where:
  OA = oxaloacetate(2-)
  Ac-CoA = acetyl-CoA(4-)
  CIT = citrate(3-)
  CoA-SH = coenzyme A(4-)
  CSY = any of ORUFI02G07240, ORUFI11G17160
Follows, from another pathway: pyruvate + CoA-SH + NAD+ => acetyl-CoA + CO2 + NADH + H+ (in Mitochondrial pyruvate metabolism)
Leads to: step 2

Reaction 2: citrate <=> isocitrate
CIT -> ISCIT
Takes place in: mitochondrial matrix
Catalysed by: ACO, aconitate hydratase activity (EC 4.2.1.3)
Where:
  ISCIT = D-threo-isocitrate(3-)
  ACO = any of ORUFI08G05870, ORUFI03G02640
Leads to: step 3

Reaction 3: isocitrate + NAD+ => 2-oxoglutarate + CO2 + NADH + H+
ISCIT + NAD+ -> 2OG + CO2 + NADH + H+
Takes place in: mitochondrial matrix
Catalysed by: IDH (NAD) complex, isocitrate dehydrogenase (NAD+) activity (EC 1.1.1.41)
Where:
  2OG = 2-oxoglutarate(2-)
  IDH (NAD) complex = complex of Isocitrate dehydrogenase (NAD) regulatory subunit, ORUFI01G12110
  Isocitrate dehydrogenase (NAD) regulatory subunit = any of ORUFI02G23960, ORUFI04G17510
Leads to: step 4

Reaction 4: 2-oxoglutarate + coA-SH + NAD+ => succinyl-CoA + CO2 + NADH + H+
2OG + CoA-SH + NAD+ -> SUCC-CoA + CO2 + NADH + H+
Takes place in: mitochondrial matrix
Catalysed by: OGDH complex, obsolete oxoglutarate dehydrogenase (NAD+) activity (EC 1.2.1.105)
Where:
  SUCC-CoA = succinyl-CoA(5-)
  OGDH complex = complex of ORUFI07G28430, ORUFI04G12020, LPDE3-1 (LOC_OS01G22520.1) (ORUFI01G15200)
Leads to: step 5

Reaction 5: succinyl-CoA + ADP + orthophosphate => succinate + ATP + CoA-SH
SUCC-CoA + ADP + Pi -> SUCCA + ATP + CoA-SH
Takes place in: mitochondrial matrix
Catalysed by: SCS dimer, succinate-CoA ligase (ADP-forming) activity (EC 6.2.1.5)
Where:
  SUCCA = succinate(2-)
  SCS dimer = complex of ORUFI07G20560, ORUFI02G25840
Leads to: step 6

Reaction 6: succinate + ubiquinone => fumarate + ubiquinol
SUCCA [mitochondrial matrix] + CoQ [mitochondrial inner membrane] -> FUMA [mitochondrial matrix] + QH2 [mitochondrial inner membrane]
Catalysed by: SDH complex [mitochondrial inner membrane], succinate dehydrogenase (quinone) activity (EC 1.3.5.1)
Where:
  CoQ = coenzyme Q10
  FUMA = fumarate(2-)
  QH2 = ubiquinol
  SDH complex = complex of ORUFI07G02090, SDH2 subunits, SDH3 subunits, ORUFI01G46620
  SDH2 subunits = any of ORUFI08G01450, ORUFI09G08470
  SDH3 subunits = any of ORUFI02G01660, ORUFI07G17010
Leads to: step 7

Reaction 7: fumarate + H2O <=> malate
FUMA + H2O -> MAL
Takes place in: mitochondrial matrix
Catalysed by: ORUFI03G17160, fumarate hydratase activity (EC 4.2.1.2)
Where:
  MAL = (S)-malate(2-)
Leads to: step 8, step 9

Reaction 8: malate + NAD+ <=> oxaloacetate + NADH + H+
MAL + NAD+ -> OA + NADH + H+
Takes place in: mitochondrial matrix
Catalysed by: MDH, L-malate dehydrogenase (NAD+) activity (EC 1.1.1.37)
Where:
  MDH = any of ORUFI01G27600, ORUFI05G28580
Leads to: step 1

Reaction 9: MAL [mitochondrial matrix]->PYR [mitochondrial matrix]
MAL + NAD+ -> PYR + NADH + H+ + CO2
Takes place in: mitochondrial matrix
Catalysed by: Malate dehydrogenase (decarboxylating), malate dehydrogenase (decarboxylating) (NAD+) activity (EC 1.1.1.39)
Where:
  PYR = pyruvate
  Malate dehydrogenase (decarboxylating) = any of ORUFI10G15900, ORUFI07G15540

Members (23): ORUFI01G12110, ORUFI01G15200, ORUFI01G27600, ORUFI01G46620, ORUFI02G01660, ORUFI02G07240, ORUFI02G23960, ORUFI02G25840, ORUFI03G02640, ORUFI03G17160, ORUFI04G12020, ORUFI04G17510, ORUFI05G28580, ORUFI07G02090, ORUFI07G15540, ORUFI07G17010, ORUFI07G20560, ORUFI07G28430, ORUFI08G01450, ORUFI08G05870, ORUFI09G08470, ORUFI10G15900, ORUFI11G17160